Cholesterol biosynthesis in Chlorocebus sabaeus

Class: Steroid biosynthesis. Proteins placed by automatic annotation (unreviewed entries).

Member: Delta(14)-sterol reductase (EC 1.3.1.70). Genes: ENSCSAG00000007642.1 (A0A0D9R5J8)
  4,4-dimethyl-5alpha-cholesta-8,24-dien-3beta-ol + NADP(+) = 4,4-dimethyl-5alpha-cholesta-8,14,24-trien-3beta-ol + NADPH + H(+) [RHEA:18561]
  4,4-dimethyl-8,14-cholestadien-3beta-ol + NADPH + H(+) = 4,4-dimethyl-5alpha-cholest-8-en-3beta-ol + NADP(+) [RHEA:46812]
  5alpha-cholest-8,14-dien-3beta-ol + NADPH + H(+) = 5alpha-cholest-8-en-3beta-ol + NADP(+) [RHEA:46456]
Member: diphosphomevalonate decarboxylase (EC 4.1.1.33). Genes: ENSCSAG00000003054.1 (A0A0D9S2A0)
  (R)-5-diphosphomevalonate + ATP = isopentenyl diphosphate + ADP + CO2 + phosphate [RHEA:23732]
Member: 7-dehydrocholesterol reductase (EC 1.3.1.21); cholesterol-5,6-oxide hydrolase (EC 3.3.2.11). Genes: ENSCSAG00000009420.1 (A0A0D9RAM9)
  cholesterol + NADP(+) = 7-dehydrocholesterol + NADPH + H(+) [RHEA:23984]
  7-dehydrodesmosterol + NADPH + H(+) = desmosterol + NADP(+) [RHEA:46740]
  5,6beta-epoxy-5beta-cholestan-3beta-ol + H2O = 5alpha-cholestane-3beta,5,6beta-triol [RHEA:15113]
  5,6alpha-epoxy-5alpha-cholestan-3beta-ol + H2O = 5alpha-cholestane-3beta,5,6beta-triol [RHEA:11964]
Member: Delta(14)-sterol reductase (EC 1.3.1.70). Genes: ENSCSAG00000016260.1 (A0A0D9RUK7)
  5alpha-cholest-8,14-dien-3beta-ol + NADPH + H(+) = 5alpha-cholest-8-en-3beta-ol + NADP(+) [RHEA:46456]
  4,4-dimethyl-8,14-cholestadien-3beta-ol + NADPH + H(+) = 4,4-dimethyl-5alpha-cholest-8-en-3beta-ol + NADP(+) [RHEA:46812]
  4,4-dimethyl-5alpha-cholesta-8,24-dien-3beta-ol + NADP(+) = 4,4-dimethyl-5alpha-cholesta-8,14,24-trien-3beta-ol + NADPH + H(+) [RHEA:18561]
